# Protein homeostasis > ubiquitin-proteasome system > 26S proteasome > 19S regulatory particle > non-ATPase components > regulatory component RPN8

Organism: Zea mays
Source: MapMan bin assignment (PLAZA 5.0)

Genes assigned to this bin (2):
- LOC100274928 (uncharacterized LOC100274928)
- LOC100276453 (26S proteasome non-ATPase regulatory subunit 7 homolog A)

Identifier: 19.2.5.2.2.7
Parent bin: Protein homeostasis > ubiquitin-proteasome system > 26S proteasome > 19S regulatory particle > non-ATPase components
